Mureine biosynthesis in Sulfurospirillum barnesii SES-3

Genome GCF_000265295.1 (Campylobacterota); 10 of 11 orthologous groups present.

- MurA, UDP-N-acetylglucosamine enolpyruvyl transferase (COG0766; EC 2.5.1.7): SULBA_RS06550 (WP_014769493.1, 422 aa)
  phosphoenolpyruvate + UDP-N-acetyl-alpha-D-glucosamine = UDP-N-acetyl-3-O-(1-carboxyvinyl)-alpha-D-glucosamine + phosphate
- MurB, UDP-N-acetylmuramate dehydrogenase (COG0812; 1.3.1.98): SULBA_RS12230 (WP_014770607.1, 257 aa)
  UDP-N-acetyl-alpha-D-muramate + NADP(+) = UDP-N-acetyl-3-O-(1-carboxyvinyl)-alpha-D-glucosamine + NADPH + H(+)
- MurC, UDP-N-acetylmuramate-alanine ligase (COG0773; EC 6.3.2.8): SULBA_RS02715 (WP_014768736.1, 437 aa)
  UDP-N-acetyl-alpha-D-muramate + L-alanine + ATP = UDP-N-acetyl-alpha-D-muramoyl-L-alanine + ADP + phosphate + H(+)
- MurD, UDP-N-acetylmuramoylalanine-D-glutamate ligase (COG0771; EC 6.3.2.9): SULBA_RS09560 (WP_014770090.1, 397 aa)
  UDP-N-acetyl-alpha-D-muramoyl-L-alanine + D-glutamate + ATP = UDP-N-acetyl-alpha-D-muramoyl-L-alanyl-D-glutamate + ADP + phosphate + H(+)
- MurE, UDP-N-acetylmuramyl tripeptide synthase (COG0769; EC 6.3.2.13): SULBA_RS10150 (WP_014770207.1, 437 aa)
  UDP-N-acetyl-alpha-D-muramoyl-L-alanyl-D-glutamate + meso-2,6-diaminopimelate + ATP = UDP-N-acetyl-alpha-D-muramoyl-L-alanyl-gamma-D-glutamyl-meso-2,6-diaminopimelate + ADP + phosphate + H(+)
- MurF, UDP-N-acetylmuramyl pentapeptide synthase (COG0770; EC 6.3.2.10): SULBA_RS06025 (WP_014769391.1, 478 aa)
  UDP-N-acetyl-alpha-D-muramoyl-L-alanyl-gamma-D-glutamyl-L-lysine + D-alanyl-D-alanine + ATP = UDP-N-acetyl-alpha-D-muramoyl-L-alanyl-gamma-D-glutamyl-L-lysyl-D-alanyl-D-alanine + ADP + phosphate + H(+)
- Rfe, UDP-N-acetylmuramyl pentapeptide phosphotransferase/UDP-N-acetylglucosamine-1-phosphate transferase (COG0472; EC 2.7.8.13): SULBA_RS09175 (WP_041672002.1, 323 aa), SULBA_RS09240 (WP_014770026.1, 339 aa), SULBA_RS09555 (WP_014770089.1, 354 aa)
  UDP-N-acetyl-alpha-D-muramoyl-L-alanyl-gamma-D-glutamyl-L-lysyl-D-alanyl-D-alanine + di-trans,octa-cis-undecaprenyl phosphate = Mur2Ac(oyl-L-Ala-gamma-D-Glu-L-Lys-D-Ala-D-Ala)-di-trans,octa-cis-undecaprenyl diphosphate + UMP
- MurG, UDP-N-acetylglucosamine:LPS N-acetylglucosamine transferase (COG0707; EC 2.4.1.227): SULBA_RS08620 (WP_014769907.1, 340 aa)
  Mur2Ac(oyl-L-Ala-gamma-D-Glu-L-Lys-D-Ala-D-Ala)-di-trans,octa-cis-undecaprenyl diphosphate + UDP-N-acetyl-alpha-D-glucosamine = beta-D-GlcNAc-(1->4)-Mur2Ac(oyl-L-Ala-gamma-D-Glu-L-Lys-D-Ala-D-Ala)-di-trans,octa-cis-undecaprenyl diphosphate + UDP + H(+)
- DdlA, D-alanine-D-alanine ligase (COG1181; EC 6.3.2.4): SULBA_RS06005 (WP_014769387.1, 344 aa)
  2 D-alanine + ATP = D-alanyl-D-alanine + ADP + phosphate + H(+)
- Alr, Alanine racemase (COG0787; EC 5.1.1.1): SULBA_RS02085 (WP_014768616.1, 342 aa)
  L-alanine = D-alanine
Not found in this genome: MurI (COG0796)
